# Carbohydrate metabolism > starch metabolism > biosynthesis > ISA1-ISA2 isoamylase-type starch debranching complex

Organism: Utricularia gibba
Source: MapMan bin assignment (PLAZA 5.0)

Carbohydrate metabolism > starch metabolism > biosynthesis > ISA1-ISA2 isoamylase-type starch debranching complex > component ISA1 (1):
unitig_578.g15826

Carbohydrate metabolism > starch metabolism > biosynthesis > ISA1-ISA2 isoamylase-type starch debranching complex > component ISA2 (1):
- unitig_747.g21274

Identifier: 3.2.2.6
Parent bin: Carbohydrate metabolism > starch metabolism > biosynthesis
Child terms with annotated genes: Carbohydrate metabolism > starch metabolism > biosynthesis > ISA1-ISA2 isoamylase-type starch debranching complex > component ISA1 (1); Carbohydrate metabolism > starch metabolism > biosynthesis > ISA1-ISA2 isoamylase-type starch debranching complex > component ISA2 (1)
